Cagra.4006s0034 targets
Capsella grandiflora, PlantRegMap

Method: promoter motif matches that lie in conserved elements or pass the FunTFBS conservation filter

Targets with a functional binding site (FunTFBS) (6):
Cagra.1022s0003, Cagra.1443s0001, Cagra.1632s0036, Cagra.3517s0021, Cagra.5341s0001, Cagra.6745s0007

Targets with a motif in a conserved element (102):
Cagra.0007s0046, Cagra.0026s0001, Cagra.0027s0015, Cagra.0050s0004, Cagra.0076s0003, Cagra.0096s0045, Cagra.0096s0077, Cagra.0133s0117, Cagra.0179s0041, Cagra.0239s0056, Cagra.0263s0014, Cagra.0265s0001, Cagra.0316s0046, Cagra.0391s0004, Cagra.0542s0031, Cagra.0568s0047, Cagra.0568s0069, Cagra.0568s0070, Cagra.0568s0171, Cagra.0622s0010, Cagra.0622s0011, Cagra.0698s0001, Cagra.0812s0004, Cagra.0824s0004, Cagra.0824s0114,
Cagra.0891s0042, Cagra.1085s0030, Cagra.1085s0048, Cagra.1085s0086, Cagra.1131s0012, Cagra.1157s0028, Cagra.12364s0001, Cagra.1305s0017, Cagra.1317s0031, Cagra.1317s0042, Cagra.1317s0043, Cagra.1361s0059, Cagra.1383s0061, Cagra.1383s0066, Cagra.1418s0007, Cagra.15036s0011, Cagra.15036s0022, Cagra.1508s0045, Cagra.1508s0046, Cagra.15322s0002, Cagra.1561s0041, Cagra.1561s0042, Cagra.16070s0002, Cagra.1629s0059, Cagra.1632s0032,
Cagra.1658s0012, Cagra.1671s0052, Cagra.1671s0269, Cagra.1671s0380, Cagra.1695s0019, Cagra.1725s0083, Cagra.1822s0012, Cagra.1822s0036, Cagra.1917s0015, Cagra.1968s0032, Cagra.1968s0059, Cagra.2098s0054, Cagra.21650s0001, Cagra.2231s0002, Cagra.2235s0005, Cagra.2238s0089, Cagra.2238s0090, Cagra.2238s0106, Cagra.2374s0004, Cagra.2374s0052, Cagra.2374s0053, Cagra.2515s0030, Cagra.2761s0003, Cagra.2920s0008, Cagra.2935s0007,
Cagra.2961s0008, Cagra.3166s0008, Cagra.3166s0046, Cagra.3343s0005, Cagra.3356s0038, Cagra.3364s0006, Cagra.3706s0042, Cagra.3782s0003, Cagra.3782s0025, Cagra.3807s0028, Cagra.3954s0024, Cagra.4137s0005, Cagra.4491s0014, Cagra.4553s0008, Cagra.4586s0005, Cagra.4962s0005, Cagra.5224s0005, Cagra.6122s0003, Cagra.6160s0014, Cagra.6777s0012, Cagra.6942s0013, Cagra.7094s0024, Cagra.7526s0002, Cagra.7623s0005, Cagra.8372s0002,
Cagra.9568s0001, Cagra.9801s0021
